aerobic respiration III (alternative oxidase pathway)

Organism: Zea mays Tzi8
Source: MaizeGDB_E2P2_Tzi8 E2P2 pathway table (computationally predicted pathway/genome database)

Identifier: PWY-4302
Synonyms: aerobic respiration -- electron donor III; alternative oxidase pathway
Pathway class: Aerobic Respiration; Electron Transfer Chains
Evidence in the reference record: computational

Summary (from the reference record of this pathway):
The alternative terminal oxidase pathway is found in the mitochondrial respiratory chain of plants (also known as the electron transport chain, or ETC), as well as some fungi and protists [PMID 9349280, 9426242, 12228600, 10981696, 11405094], but is absent from animal mitochondria. Unlike the cytochrome respiratory pathway (see aerobic respiration I (cytochrome c)), the alternative pathway is not coupled to synthesis of ATP and is not inhibited by cyanide. It is however inhibited by substituted hydroxamic acids such as salicylhydroxamic acid (SHAM) and n-propyl-gallate. Alternative oxidase (AOX) activity was first described as oxygen consumption in the presence of cyanide from the study of lily pollen and was later found in high levels in the thermogenic inflorescences of the unusual group of plants belonging to the family Araceae. In this family AOX allows rapid, uncoupled respiration, leading to a characteristic heating of the inflorescence. This process, also known as thermogenesis, uses the heat produced during flowering to volatize a compound that attracts pollinating insects. In other, more typical plant species, AOX activity has been proposed to be involved in response to oxidative stress. There, AOX would be used to minimize the formation of reactive oxygen species by preventing the overreduction of the ETC. The pathway has drawn special interest as a target for anti-parasite therapeutics since it was shown to play a key role in the respiration of the trypanosome, better known as the causative agent of African sleeping sickness [PMID 7581322]. The alternative pathway branches from the cytochrome pathway in the inner mitochondrial membrane at the ubiquinone pool and passes electrons to a single terminal oxidase, the alternative oxidase. This protein reduces molecular oxygen to water in a single four-electron transfer step. The electron transport through the alternative oxidase from ubiquinone to water does not contribute to the transmembrane potential and wastes two of the three coupling sites that are part of the cytochrome pathway. Some energy production is nevertheless achieved through the phosphorylating potential of NADH dehydrogenase (complex I) [PMID 15012279]. Note: The existence of this pathway in poplar has been computationally predicted. A preliminary review by a curator, based on various criteria, indicates that the pathway might be relevant in poplar. Nevertheless, the existence of this pathway in poplar has not been experimentally verified. For more information on the pathway please refer to the corresponding PlantCyc pathway linked to this page.

Steps:
1. 5 H+ [in] + NADH [in] + a ubiquinone <=> 4 H+ [out] + NAD+ [in] + a ubiquinol (EC 7.1.1.2; NADH-DEHYDROG-A-RXN; location: inner membrane (sensu Gram-negative Bacteria))
   no enzyme is linked to this step in the database
2. 2 ubiquinol + dioxygen [in] => 2 ubiquinone + 2 H2O [in] (EC 1.10.3.11; RXN-6883)
   enzyme: ubiquinol oxidase (non-electrogenic), encoded by Zm00042ab068360, Zm00042ab068370, Zm00042ab073030, Zm00042ab073040, Zm00042ab073050, Zm00042ab262480
3. a ubiquinone + succinate [in] => a ubiquinol + fumarate [in] (EC 1.3.5.1; SUCCINATE-DEHYDROGENASE-UBIQUINONE-RXN; location: inner membrane (sensu Gram-negative Bacteria))
   enzyme: succinate dehydrogenase, encoded by Zm00042ab002620, Zm00042ab044180, Zm00042ab046020, Zm00042ab100940, Zm00042ab121030, Zm00042ab150580, Zm00042ab179430, Zm00042ab181500, Zm00042ab223580, Zm00042ab228560, Zm00042ab230600, Zm00042ab238980, Zm00042ab248590, Zm00042ab272460, Zm00042ab304260, Zm00042ab306990, Zm00042ab313070, Zm00042ab353120, Zm00042ab374770, Zm00042ab392220, Zm00042ab442960, Zm00042ab458030

Genes (28): Zm00042ab068360, Zm00042ab068370, Zm00042ab073030, Zm00042ab073040, Zm00042ab073050, Zm00042ab262480, Zm00042ab002620, Zm00042ab044180, Zm00042ab046020, Zm00042ab100940, Zm00042ab121030, Zm00042ab150580, Zm00042ab179430, Zm00042ab181500, Zm00042ab223580, Zm00042ab228560, Zm00042ab230600, Zm00042ab238980, Zm00042ab248590, Zm00042ab272460, Zm00042ab304260, Zm00042ab306990, Zm00042ab313070, Zm00042ab353120, Zm00042ab374770, Zm00042ab392220, Zm00042ab442960, Zm00042ab458030
